Lipoprotein biosynthesis (N-acyl transfer) in Methyloceanibacter stevinii

Class: Protein modification. Proteins placed by automatic annotation (unreviewed entries).

Member: apolipoprotein N-acyltransferase (EC 2.3.1.269). Genes: lnt (AUC70_01175, A0A1E3VPW4)
  N-terminal S-1,2-diacyl-sn-glyceryl-L-cysteinyl-[lipoprotein] + a glycerophospholipid = N-acyl-S-1,2-diacyl-sn-glyceryl-L-cysteinyl-[lipoprotein] + a 2-acyl-sn-glycero-3-phospholipid + H(+) [RHEA:48228]
